One subsystem of Lelliottia_amnigena_S22_bc22_testmultiplegenomes (TheMEMOLab/SalmonMicrobialGenomeAtlas_SMGA), a genome-scale metabolic model of Lelliottia amnigena: 4 reactions and 7 genes.

1. 2,3-dihydroxybenzoate adenylate synthase, EC 2.7.7.58
   2,3-Dihydroxybenzoate + ATP + H+ → (2,3-Dihydroxybenzoyl)adenylate + Diphosphate  (cytosol)
   Genes: Lelliottia_amnigena_S22_bc22__testmultiplegenomes.RAST.CDS.1159

2. Malonate decarboxylase
   Malonate + H+ → Acetate + CO2  (cytosol)
   Genes: Lelliottia_amnigena_S22_bc22__testmultiplegenomes.RAST.CDS.2794 or Lelliottia_amnigena_S22_bc22__testmultiplegenomes.RAST.CDS.2791 or Lelliottia_amnigena_S22_bc22__testmultiplegenomes.RAST.CDS.2793 or Lelliottia_amnigena_S22_bc22__testmultiplegenomes.RAST.CDS.2795

3. NADPH protein-disulfide oxidoreductase
   NADP+ + Protein dithiol ⇌ H+ + NADPH + Protein disulfide  (cytosol)
   Genes: Lelliottia_amnigena_S22_bc22__testmultiplegenomes.RAST.CDS.1978

4. Peptide-methionine thioredoxin-disulfide S-oxidoreductase
   H2O + Peptide-L-methionine + Oxidized thioredoxin ⇌ Peptide-L-methionine (R)-S-oxide + Reduced thioredoxin  (cytosol)
   Genes: Lelliottia_amnigena_S22_bc22__testmultiplegenomes.RAST.CDS.547

Subsystem: Others